A KEGG organism pathway
Organism: Rathayibacter tritici (Prokaryotes > Bacteria > Actinomycetota > Rathayibacter)
Projected from a reference pathway through KEGG orthologs, so not all of it need apply to this organism.
Only part of this genome's gene assignments is listed here.

Reactions
* 2,5-Dichloro-carboxymethylenebut-2-en-4-olide => 2,5-Dichloro-4-oxohex-2-enedioate. 2,5-Dichloro-carboxymethylenebut-2-en-4-olide + H2O <=> 2,5-Dichloro-4-oxohex-2-enedioate (R06835, EC 3.1.1.45). Catalysed by carboxymethylenebutenolidase: A6122_0370, A6122_2296.
* cis-2-Chloro-4-carboxymethylenebut-2-en-1,4-olide => 2-Chloromaleylacetate. cis-2-Chloro-4-carboxymethylenebut-2-en-1,4-olide + H2O <=> 2-Chloromaleylacetate (R05511, EC 3.1.1.45). Catalysed by carboxymethylenebutenolidase: A6122_0370, A6122_2296.
* trans-4-Carboxymethylenebut-2-en-4-olide => 2-Maleylacetate. trans-4-Carboxymethylenebut-2-en-4-olide + H2O <=> 2-Maleylacetate (R06838, EC 3.1.1.45). Catalysed by carboxymethylenebutenolidase: A6122_0370, A6122_2296.
* cis-4-Carboxymethylenebut-2-en-4-olide => 2-Maleylacetate. cis-4-Carboxymethylenebut-2-en-4-olide + H2O <=> 2-Maleylacetate (R03893, EC 3.1.1.45). Catalysed by carboxymethylenebutenolidase: A6122_0370, A6122_2296.
* Protoanemonin => cis-Acetylacrylate. Protoanemonin + H2O <=> cis-Acetylacrylate (R05510, EC 3.1.1.45). Catalysed by carboxymethylenebutenolidase: A6122_0370, A6122_2296.
* 2,3,5-Trichlorodienelactone => 2,3,5-Trichloromaleylacetate. 2,3,5-Trichlorodienelactone + H2O <=> 2,3,5-Trichloromaleylacetate (R09136, EC 3.1.1.45). Catalysed by carboxymethylenebutenolidase: A6122_0370, A6122_2296.

This pathway is Chlorocyclohexane and chlorobenzene degradation - Rathayibacter tritici.
KEGG pathway rtn00361
Class: Metabolism > Xenobiotics biodegradation and metabolism
